# Coenzyme metabolism > molybdenum cofactor biosynthesis > molybdopterin biosynthesis

Organism: Aegilops tauschii
Source: MapMan bin assignment (PLAZA 5.0)

Coenzyme metabolism > molybdenum cofactor biosynthesis > molybdopterin biosynthesis > sulphurylase (CNX5) (1):
- AET7Gv20333100

Coenzyme metabolism > molybdenum cofactor biosynthesis > molybdopterin biosynthesis > molybdopterin synthase complex (2):
AET6Gv20638400 AET5Gv20476200

Identifier: 7.1.2
Parent bin: Coenzyme metabolism > molybdenum cofactor biosynthesis
Child terms with annotated genes: Coenzyme metabolism > molybdenum cofactor biosynthesis > molybdopterin biosynthesis > sulphurylase (CNX5) (1); Coenzyme metabolism > molybdenum cofactor biosynthesis > molybdopterin biosynthesis > molybdopterin synthase complex (2)
